One subsystem of EMBL GEMs Microvirga vignae BR3299, a genome-scale metabolic model of Microvirga vignae BR3299: 8 reactions and 3 genes.
The model file names no subsystems; reactions are grouped by the subsystem or pathway that their identifiers have in BiGG, VMH, KEGG or MetaCyc, so a group may be only a fragment of its pathway.

- O2 + Ethanesulfonate + Flavin mononucleotide reduced → Acetaldehyde + FMN + H+ + H2O + Sulfite in the cytosol. FMN dependent monooxygenase  ethanesulfonate, encoded by WP_047192551.1.
- 4 H+ + 3 NADPH + Sulfite → 3 H2O + Hydrogen sulfide + 3 NADP+ in the cytosol. Sulfite reductase  NADPH2 (EC 1.8.1.2), encoded by WP_047187525.1 or WP_084731716.1.
- Methanesulfonate + O2 + Flavin mononucleotide reduced → Formaldehyde + FMN + H+ + H2O + Sulfite in the cytosol. FmnRD dependent monooxygenase  methanesulfonate, encoded by WP_047192551.1.
- O2 + Butanesulfonate + Flavin mononucleotide reduced → Butanal + FMN + H+ + H2O + Sulfite in the cytosol. FMN dependent monooxygenase  butanesulfonate, encoded by WP_047192551.1.
- O2 + Flavin mononucleotide reduced + Hexanesulfonate → FMN + H+ + H2O + Sulfite + Hexanal in the cytosol. FMN dependent monooxygenase  hexanesulfonate, encoded by WP_047192551.1.
- O2 + Taurine + Flavin mononucleotide reduced → FMN + H+ + H2O + Sulfite + Aminoacetaldehyde in the cytosol. FMN dependent monooxygenase  taurine, encoded by WP_047192551.1.
- O2 + Flavin mononucleotide reduced + Sulfoacetate → FMN + Glyoxylate + H+ + H2O + Sulfite in the cytosol. FMN dependent monooxygenase  sulfoacetate, encoded by WP_047192551.1.
- O2 + Flavin mononucleotide reduced + Isethionate → FMN + Glycolaldehyde + H+ + H2O + Sulfite in the cytosol. FMN dependent monooxygenase  isethionate, encoded by WP_047192551.1.

Subsystem: Phosphate and sulfur